Pentose phosphate pathway in Methylosarcina fibrata AML C10
Subsystem of EMBL GEMs Methylosarcina fibrata AML C10, a genome-scale metabolic model of Methylosarcina fibrata AML C10. It holds 13 reactions and 13 genes.
The model file names no subsystems; reactions are grouped by the subsystem or pathway that their identifiers have in BiGG, VMH, KEGG or MetaCyc, so a group may be only a fragment of its pathway.

1. Sedoheptulose 1,7-bisphosphate D-glyceraldehyde-3-phosphate-lyase (FBA3), EC 4.1.2.13
   Sedoheptulose 1,7-bisphosphate <=> Dihydroxyacetone phosphate + D-Erythrose 4-phosphate  (cytosol)
   Genes: WP_020565423.1

2. Transaldolase (TALA), EC 2.2.1.2
   Glyceraldehyde 3-phosphate + Sedoheptulose 7-phosphate <=> D-Erythrose 4-phosphate + D-Fructose 6-phosphate  (cytosol)
   Genes: WP_020565422.1

3. Transketolase (TKT2), EC 2.2.1.1
   D-Erythrose 4-phosphate + D-Xylulose 5-phosphate <=> D-Fructose 6-phosphate + Glyceraldehyde 3-phosphate  (cytosol)
   Genes: WP_020562494.1 or WP_026223795.1

4. Transketolase (TKT1), EC 2.2.1.1
   Alpha-D-Ribose 5-phosphate + D-Xylulose 5-phosphate <=> Glyceraldehyde 3-phosphate + Sedoheptulose 7-phosphate  (cytosol)
   Genes: WP_020562494.1 or WP_026223795.1

5. Glucose 6-phosphate dehydrogenase (G6PDH2r), EC 1.1.1.49
   D-Glucose 6-phosphate + NADP+ <=> 6-phospho-D-glucono-1,5-lactone + H+ + NADPH  (cytosol)
   Genes: WP_020563877.1 or WP_020564225.1

6. 6-phosphogluconolactonase (PGL), EC 3.1.1.31
   6-phospho-D-glucono-1,5-lactone + H2O => 6-Phospho-D-gluconate + H+  (cytosol)
   Genes: WP_020564224.1

7. 6-phosphogluconate dehydratase (EDD), EC 4.2.1.12
   6-Phospho-D-gluconate => 2-Dehydro-3-deoxy-D-gluconate 6-phosphate + H2O  (cytosol)
   Genes: WP_020563876.1

8. 2-dehydro-3-deoxy-phosphogluconate aldolase (EDA), EC 4.1.2.55
   2-Dehydro-3-deoxy-D-gluconate 6-phosphate => Glyceraldehyde 3-phosphate + Pyruvate  (cytosol)
   Genes: WP_020563875.1

9. Phosphogluconate dehydrogenase (GND), EC 1.1.1.44
   6-Phospho-D-gluconate + NADP+ => CO2 + NADPH + D-Ribulose 5-phosphate  (cytosol)
   Genes: WP_020564226.1

10. Ribulose 5-phosphate 3-epimerase (RPE), EC 5.1.3.1
   D-Ribulose 5-phosphate <=> D-Xylulose 5-phosphate  (cytosol)
   Genes: WP_020565437.1

11. Ribose-5-phosphate isomerase (RPI), EC 5.3.1.6
   Alpha-D-Ribose 5-phosphate <=> D-Ribulose 5-phosphate  (cytosol)
   Genes: WP_020563832.1 or WP_020565204.1

12. Glucose 6 phosphate isomerase (G6PI), EC 5.3.1.9
   D-Glucose 6-phosphate <=> Beta D glucose 6 phosphate  (cytosol)

13. Beta-D-Glucose-6-phosphate NADP+ 1-oxoreductase (G6PBDH), EC 1.1.1.49
   NADP+ + Beta D glucose 6 phosphate => 6-phospho-D-glucono-1,5-lactone + H+ + NADPH  (cytosol)
   Genes: WP_020564225.1

Genes: WP_020563875.1, WP_020563876.1, WP_020565423.1, WP_020564225.1, WP_020563877.1, WP_020564226.1, WP_020564224.1, WP_020565437.1, WP_020563832.1, WP_020565204.1, WP_020565422.1, WP_020562494.1, WP_026223795.1